Regulon: Zpz_sc00200.1.g00030.1.sm.mkhc targets (part 2 of 2)
Species: Zoysia pacifica
Database: PlantRegMap

Genes with the motif in their promoter, continued:
Zpz_sc01154.1.g00160.1.am.mk, Zpz_sc01156.1.g00150.1.am.mk, Zpz_sc01157.1.g00070.1.sm.mk, Zpz_sc01159.1.g00070.1.sm.mkhc, Zpz_sc01160.1.g00060.1.am.mk, Zpz_sc01161.1.g00010.1.am.mk, Zpz_sc01161.1.g00140.1.am.mk, Zpz_sc01162.1.g00070.1.am.mk, Zpz_sc01164.1.g00060.1.am.mk, Zpz_sc01168.1.g00030.1.am.mk, Zpz_sc01168.1.g00040.1.am.mk, Zpz_sc01170.1.g00180.1.am.mk, Zpz_sc01170.1.g00190.1.sm.mkhc, Zpz_sc01181.1.g00060.1.am.mk, Zpz_sc01182.1.g00040.1.am.mk, Zpz_sc01185.1.g00220.1.sm.mkhc, Zpz_sc01187.1.g00100.1.sm.mk, Zpz_sc01188.1.g00160.1.am.mk, Zpz_sc01195.1.g00080.1.am.mk, Zpz_sc01196.1.g00070.1.am.mk, Zpz_sc01196.1.g00270.1.am.mk, Zpz_sc01196.1.g00280.1.sm.mk, Zpz_sc01200.1.g00030.1.am.mk, Zpz_sc01211.1.g00070.1.sm.mkhc, Zpz_sc01222.1.g00220.1.sm.mkhc,
Zpz_sc01225.1.g00110.1.am.mk, Zpz_sc01228.1.g00130.1.am.mk, Zpz_sc01240.1.g00040.1.am.mk, Zpz_sc01245.1.g00120.1.sm.mkhc, Zpz_sc01246.1.g00070.1.am.mk, Zpz_sc01250.1.g00090.1.sm.mkhc, Zpz_sc01251.1.g00070.1.am.mk, Zpz_sc01251.1.g00130.1.sm.mkhc, Zpz_sc01251.1.g00140.1.am.mk, Zpz_sc01253.1.g00230.1.sm.mkhc, Zpz_sc01254.1.g00040.1.am.mk, Zpz_sc01256.1.g00080.1.sm.mk, Zpz_sc01266.1.g00170.1.am.mk, Zpz_sc01266.1.g00180.1.am.mk, Zpz_sc01267.1.g00080.1.sm.mk, Zpz_sc01269.1.g00140.1.sm.mkhc, Zpz_sc01271.1.g00110.1.sm.mkhc, Zpz_sc01276.1.g00160.1.sm.mk, Zpz_sc01279.1.g00030.1.sm.mk, Zpz_sc01282.1.g00180.1.sm.mk, Zpz_sc01282.1.g00230.1.sm.mkhc, Zpz_sc01289.1.g00030.1.am.mk, Zpz_sc01289.1.g00070.1.am.mk, Zpz_sc01289.1.g00090.1.am.mk, Zpz_sc01293.1.g00080.1.sm.mkhc,
Zpz_sc01296.1.g00150.1.sm.mk, Zpz_sc01296.1.g00190.1.sm.mk, Zpz_sc01298.1.g00100.1.am.mk, Zpz_sc01301.1.g00040.1.am.mk, Zpz_sc01307.1.g00110.1.am.mk, Zpz_sc01308.1.g00020.1.sm.mkhc, Zpz_sc01312.1.g00030.1.es.mkhc, Zpz_sc01314.1.g00070.1.am.mk, Zpz_sc01318.1.g00020.1.sm.mkhc, Zpz_sc01320.1.g00030.1.am.mk, Zpz_sc01323.1.g00030.1.sm.mk, Zpz_sc01323.1.g00090.1.sm.mkhc, Zpz_sc01323.1.g00190.1.sm.mk, Zpz_sc01325.1.g00030.1.es.mkhc, Zpz_sc01328.1.g00100.1.am.mk, Zpz_sc01330.1.g00010.1.am.mk, Zpz_sc01333.1.g00060.1.am.mkhc, Zpz_sc01333.1.g00080.1.sm.mk, Zpz_sc01335.1.g00030.1.am.mk, Zpz_sc01341.1.g00010.1.sm.mkhc, Zpz_sc01341.1.g00090.1.sm.mk, Zpz_sc01344.1.g00060.1.sm.mkhc, Zpz_sc01345.1.g00060.1.am.mk, Zpz_sc01346.1.g00120.1.am.mk, Zpz_sc01347.1.g00040.1.sm.mk,
Zpz_sc01351.1.g00050.1.sm.mk, Zpz_sc01355.1.g00100.1.am.mk, Zpz_sc01367.1.g00040.1.sm.mk, Zpz_sc01374.1.g00120.1.am.mk, Zpz_sc01375.1.g00080.1.sm.mkhc, Zpz_sc01379.1.g00040.1.sm.mk, Zpz_sc01381.1.g00160.1.sm.mkhc, Zpz_sc01385.1.g00020.1.am.mkhc, Zpz_sc01388.1.g00130.1.am.mk, Zpz_sc01408.1.g00100.1.am.mk, Zpz_sc01410.1.g00130.1.sm.mk, Zpz_sc01412.1.g00160.1.am.mk, Zpz_sc01415.1.g00040.1.am.mk, Zpz_sc01425.1.g00070.1.am.mk, Zpz_sc01429.1.g00050.1.am.mkhc, Zpz_sc01430.1.g00070.1.sm.mk, Zpz_sc01430.1.g00080.1.sm.mkhc, Zpz_sc01431.1.g00040.1.sm.mkhc, Zpz_sc01431.1.g00120.1.sm.mkhc, Zpz_sc01431.1.g00150.1.am.mk, Zpz_sc01431.1.g00160.1.am.mk, Zpz_sc01431.1.g00170.1.am.mk, Zpz_sc01434.1.g00060.1.sm.mk, Zpz_sc01434.1.g00080.1.am.mkhc, Zpz_sc01435.1.g00130.1.am.mkhc,
Zpz_sc01439.1.g00070.1.am.mk, Zpz_sc01445.1.g00070.1.am.mkhc, Zpz_sc01446.1.g00080.1.am.mk, Zpz_sc01448.1.g00070.1.am.mk, Zpz_sc01449.1.g00070.1.am.mk, Zpz_sc01454.1.g00080.1.sm.mk, Zpz_sc01456.1.g00130.1.am.mk, Zpz_sc01466.1.g00030.1.am.mk, Zpz_sc01466.1.g00160.1.am.mk, Zpz_sc01467.1.g00060.1.sm.mkhc, Zpz_sc01467.1.g00080.1.sm.mkhc, Zpz_sc01474.1.g00090.1.am.mk, Zpz_sc01478.1.g00150.1.sm.mk, Zpz_sc01493.1.g00020.1.am.mk, Zpz_sc01494.1.g00140.1.am.mk, Zpz_sc01497.1.g00050.1.sm.mk, Zpz_sc01498.1.g00060.1.sm.mk, Zpz_sc01499.1.g00090.1.sm.mkhc, Zpz_sc01504.1.g00110.1.am.mk, Zpz_sc01504.1.g00120.1.am.mk, Zpz_sc01516.1.g00080.1.am.mk, Zpz_sc01524.1.g00070.1.am.mkhc, Zpz_sc01531.1.g00060.1.sm.mkhc, Zpz_sc01535.1.g00060.1.am.mk, Zpz_sc01536.1.g00140.1.sm.mk,
Zpz_sc01538.1.g00030.1.sm.mk, Zpz_sc01539.1.g00160.1.sm.mkhc, Zpz_sc01542.1.g00040.1.am.mk, Zpz_sc01547.1.g00040.1.sm.mk, Zpz_sc01547.1.g00100.1.sm.mk, Zpz_sc01548.1.g00110.1.am.mk, Zpz_sc01551.1.g00090.1.es.mkhc, Zpz_sc01555.1.g00020.1.am.mk, Zpz_sc01556.1.g00050.1.am.mk, Zpz_sc01561.1.g00010.1.am.mk, Zpz_sc01568.1.g00140.1.sm.mkhc, Zpz_sc01574.1.g00050.1.am.mk, Zpz_sc01578.1.g00040.1.sm.mk, Zpz_sc01584.1.g00110.1.sm.mkhc, Zpz_sc01591.1.g00080.1.am.mk, Zpz_sc01591.1.g00200.1.am.mk, Zpz_sc01593.1.g00020.1.am.mk, Zpz_sc01594.1.g00010.1.am.mk, Zpz_sc01596.1.g00130.1.am.mk, Zpz_sc01609.1.g00040.1.am.mk, Zpz_sc01609.1.g00160.1.es.mkhc, Zpz_sc01619.1.g00010.1.am.mk, Zpz_sc01629.1.g00050.1.sm.mk, Zpz_sc01642.1.g00070.1.am.mk, Zpz_sc01645.1.g00100.1.sm.mkhc,
Zpz_sc01647.1.g00070.1.sm.mk, Zpz_sc01647.1.g00120.1.sm.mkhc, Zpz_sc01650.1.g00100.1.sm.mkhc, Zpz_sc01650.1.g00110.1.sm.mk, Zpz_sc01650.1.g00130.1.am.mk, Zpz_sc01657.1.g00160.1.am.mk, Zpz_sc01657.1.g00170.1.sm.mkhc, Zpz_sc01660.1.g00090.1.sm.mkhc, Zpz_sc01662.1.g00010.1.am.mk, Zpz_sc01662.1.g00130.1.am.mk, Zpz_sc01663.1.g00170.1.am.mk, Zpz_sc01668.1.g00070.1.sm.mk, Zpz_sc01674.1.g00030.1.am.mk, Zpz_sc01682.1.g00020.1.sm.mkhc, Zpz_sc01682.1.g00030.1.am.mkhc, Zpz_sc01687.1.g00090.1.am.mk, Zpz_sc01696.1.g00110.1.am.mk, Zpz_sc01696.1.g00170.1.sm.mk, Zpz_sc01697.1.g00070.1.am.mkhc, Zpz_sc01697.1.g00100.1.sm.mkhc, Zpz_sc01697.1.g00110.1.am.mk, Zpz_sc01697.1.g00150.1.am.mk, Zpz_sc01697.1.g00160.1.am.mkhc, Zpz_sc01701.1.g00100.1.sm.mkhc, Zpz_sc01704.1.g00080.1.am.mk,
Zpz_sc01708.1.g00140.1.sm.mk, Zpz_sc01710.1.g00060.1.sm.mkhc, Zpz_sc01710.1.g00130.1.am.mk, Zpz_sc01714.1.g00030.1.sm.mk, Zpz_sc01714.1.g00040.1.sm.mk, Zpz_sc01721.1.g00030.1.am.mk, Zpz_sc01721.1.g00090.1.am.mk, Zpz_sc01729.1.g00060.1.sm.mk, Zpz_sc01752.1.g00120.1.am.mk, Zpz_sc01752.1.g00130.1.am.mk, Zpz_sc01759.1.g00020.1.sm.mkhc, Zpz_sc01766.1.g00020.1.sm.mk, Zpz_sc01770.1.g00100.1.sm.mk, Zpz_sc01770.1.g00150.1.am.mk, Zpz_sc01774.1.g00070.1.am.mkhc, Zpz_sc01782.1.g00050.1.sm.mk, Zpz_sc01783.1.g00060.1.am.mk, Zpz_sc01792.1.g00010.1.am.mk, Zpz_sc01793.1.g00040.1.am.mk, Zpz_sc01793.1.g00050.1.am.mk, Zpz_sc01793.1.g00150.1.sm.mkhc, Zpz_sc01805.1.g00020.1.sm.mkhc, Zpz_sc01811.1.g00120.1.am.mk, Zpz_sc01814.1.g00040.1.am.mk, Zpz_sc01819.1.g00110.1.sm.mk,
Zpz_sc01821.1.g00140.1.sm.mkhc, Zpz_sc01838.1.g00070.1.am.mk, Zpz_sc01842.1.g00030.1.sm.mk, Zpz_sc01847.1.g00010.1.am.mk, Zpz_sc01847.1.g00030.1.sm.mkhc, Zpz_sc01853.1.g00090.1.am.mk, Zpz_sc01855.1.g00040.1.am.mk, Zpz_sc01856.1.g00080.1.am.mk, Zpz_sc01862.1.g00010.1.am.mk, Zpz_sc01868.1.g00020.1.sm.mk, Zpz_sc01870.1.g00060.1.am.mk, Zpz_sc01877.1.g00060.1.am.mk, Zpz_sc01878.1.g00020.1.sm.mkhc, Zpz_sc01885.1.g00020.1.sm.mkhc, Zpz_sc01900.1.g00140.1.sm.mk, Zpz_sc01900.1.g00150.1.sm.mk, Zpz_sc01900.1.g00230.1.am.mk, Zpz_sc01901.1.g00050.1.am.mk, Zpz_sc01902.1.g00060.1.sm.mkhc, Zpz_sc01904.1.g00040.1.am.mk, Zpz_sc01928.1.g00110.1.sm.mk, Zpz_sc01930.1.g00150.1.am.mk, Zpz_sc01930.1.g00180.1.am.mk, Zpz_sc01934.1.g00030.1.am.mk, Zpz_sc01935.1.g00050.1.am.mk,
Zpz_sc01938.1.g00150.1.am.mk, Zpz_sc01942.1.g00100.1.am.mkhc, Zpz_sc01942.1.g00110.1.am.mk, Zpz_sc01944.1.g00030.1.sm.mkhc, Zpz_sc01946.1.g00020.1.am.mk, Zpz_sc01947.1.g00100.1.am.mk, Zpz_sc01957.1.g00070.1.am.mk, Zpz_sc01960.1.g00050.1.sm.mk, Zpz_sc01965.1.g00040.1.am.mk, Zpz_sc01966.1.g00150.1.sm.mkhc, Zpz_sc01970.1.g00080.1.sm.mk, Zpz_sc01971.1.g00070.1.am.mk, Zpz_sc01973.1.g00020.1.sm.mkhc, Zpz_sc01982.1.g00060.1.am.mk, Zpz_sc01988.1.g00010.1.am.mk, Zpz_sc01995.1.g00090.1.am.mkhc, Zpz_sc01995.1.g00100.1.am.mk, Zpz_sc01996.1.g00030.1.am.mk, Zpz_sc02012.1.g00090.1.am.mk, Zpz_sc02019.1.g00040.1.sm.mk, Zpz_sc02021.1.g00040.1.sm.mk, Zpz_sc02024.1.g00010.1.am.mk, Zpz_sc02035.1.g00050.1.sm.mk, Zpz_sc02036.1.g00130.1.sm.mkhc, Zpz_sc02040.1.g00090.1.sm.mk,
Zpz_sc02040.1.g00100.1.sm.mk, Zpz_sc02042.1.g00020.1.am.mk, Zpz_sc02042.1.g00090.1.am.mk, Zpz_sc02045.1.g00030.1.am.mk, Zpz_sc02062.1.g00020.1.sm.mkhc, Zpz_sc02067.1.g00040.1.am.mkhc, Zpz_sc02067.1.g00070.1.am.mk, Zpz_sc02071.1.g00020.1.am.mk, Zpz_sc02071.1.g00040.1.am.mk, Zpz_sc02073.1.g00020.1.am.mk, Zpz_sc02074.1.g00050.1.am.mk, Zpz_sc02081.1.g00070.1.am.mk, Zpz_sc02082.1.g00060.1.am.mk, Zpz_sc02103.1.g00010.1.sm.mk, Zpz_sc02115.1.g00010.1.am.mk, Zpz_sc02118.1.g00150.1.sm.mkhc, Zpz_sc02122.1.g00010.1.am.mk, Zpz_sc02125.1.g00050.1.am.mk, Zpz_sc02125.1.g00110.1.am.mk, Zpz_sc02129.1.g00030.1.am.mk, Zpz_sc02131.1.g00050.1.am.mk, Zpz_sc02133.1.g00030.1.am.mk, Zpz_sc02144.1.g00020.1.am.mk, Zpz_sc02144.1.g00100.1.am.mk, Zpz_sc02147.1.g00040.1.am.mk,
Zpz_sc02152.1.g00020.1.am.mk, Zpz_sc02152.1.g00030.1.sm.mkhc, Zpz_sc02155.1.g00110.1.am.mk, Zpz_sc02159.1.g00060.1.am.mk, Zpz_sc02160.1.g00050.1.am.mk, Zpz_sc02182.1.g00040.1.am.mk, Zpz_sc02184.1.g00030.1.am.mk, Zpz_sc02188.1.g00030.1.sm.mk, Zpz_sc02190.1.g00020.1.am.mk, Zpz_sc02191.1.g00030.1.sm.mk, Zpz_sc02197.1.g00040.1.sm.mk, Zpz_sc02200.1.g00030.1.am.mk, Zpz_sc02202.1.g00100.1.am.mk, Zpz_sc02204.1.g00020.1.sm.mkhc, Zpz_sc02208.1.g00050.1.am.mk, Zpz_sc02222.1.g00080.1.am.mkhc, Zpz_sc02223.1.g00070.1.sm.mk, Zpz_sc02230.1.g00030.1.sm.mkhc, Zpz_sc02232.1.g00120.1.am.mk, Zpz_sc02237.1.g00020.1.am.mk, Zpz_sc02239.1.g00070.1.am.mkhc, Zpz_sc02241.1.g00050.1.sm.mkhc, Zpz_sc02244.1.g00050.1.am.mk, Zpz_sc02244.1.g00060.1.am.mk, Zpz_sc02245.1.g00100.1.sm.mkhc,
Zpz_sc02246.1.g00040.1.sm.mk, Zpz_sc02256.1.g00100.1.sm.mkhc, Zpz_sc02259.1.g00010.1.am.mk, Zpz_sc02259.1.g00110.1.am.mk, Zpz_sc02272.1.g00040.1.sm.mkhc, Zpz_sc02272.1.g00060.1.sm.mk, Zpz_sc02276.1.g00040.1.sm.mk, Zpz_sc02277.1.g00010.1.sm.mkhc, Zpz_sc02277.1.g00100.1.am.mk, Zpz_sc02282.1.g00030.1.sm.mk, Zpz_sc02283.1.g00010.1.am.mk, Zpz_sc02284.1.g00030.1.am.mkhc, Zpz_sc02295.1.g00040.1.am.mkhc, Zpz_sc02298.1.g00030.1.am.mk, Zpz_sc02298.1.g00080.1.am.mk, Zpz_sc02299.1.g00010.1.sm.mk, Zpz_sc02299.1.g00020.1.am.mk, Zpz_sc02304.1.g00050.1.sm.mk, Zpz_sc02304.1.g00070.1.sm.mk, Zpz_sc02306.1.g00010.1.am.mk, Zpz_sc02315.1.g00060.1.am.mkhc, Zpz_sc02317.1.g00080.1.am.mk, Zpz_sc02319.1.g00060.1.sm.mkhc, Zpz_sc02323.1.g00040.1.am.mk, Zpz_sc02329.1.g00030.1.am.mk,
Zpz_sc02329.1.g00040.1.sm.mkhc, Zpz_sc02332.1.g00010.1.sm.mk, Zpz_sc02348.1.g00030.1.am.mk, Zpz_sc02348.1.g00060.1.am.mk, Zpz_sc02350.1.g00020.1.am.mkhc, Zpz_sc02352.1.g00050.1.am.mk, Zpz_sc02352.1.g00060.1.am.mk, Zpz_sc02352.1.g00070.1.sm.mkhc, Zpz_sc02356.1.g00090.1.am.mk, Zpz_sc02361.1.g00120.1.sm.mk, Zpz_sc02375.1.g00010.1.am.mk, Zpz_sc02386.1.g00030.1.sm.mk, Zpz_sc02389.1.g00060.1.sm.mkhc, Zpz_sc02407.1.g00090.1.am.mk, Zpz_sc02407.1.g00100.1.sm.mk, Zpz_sc02408.1.g00020.1.am.mk, Zpz_sc02438.1.g00090.1.am.mk, Zpz_sc02441.1.g00010.1.am.mk, Zpz_sc02452.1.g00020.1.sm.mkhc, Zpz_sc02459.1.g00050.1.am.mk, Zpz_sc02459.1.g00120.1.am.mk, Zpz_sc02464.1.g00020.1.sm.mk, Zpz_sc02469.1.g00020.1.am.mkhc, Zpz_sc02475.1.g00080.1.am.mk, Zpz_sc02477.1.g00030.1.am.mk,
Zpz_sc02481.1.g00040.1.am.mk, Zpz_sc02481.1.g00050.1.am.mk, Zpz_sc02481.1.g00060.1.am.mk, Zpz_sc02484.1.g00030.1.sm.mk, Zpz_sc02488.1.g00030.1.am.mk, Zpz_sc02488.1.g00060.1.am.mk, Zpz_sc02491.1.g00030.1.sm.mk, Zpz_sc02493.1.g00110.1.am.mkhc, Zpz_sc02495.1.g00050.1.sm.mkhc, Zpz_sc02496.1.g00050.1.sm.mk, Zpz_sc02498.1.g00080.1.am.mk, Zpz_sc02499.1.g00020.1.sm.mk, Zpz_sc02500.1.g00010.1.sm.mk, Zpz_sc02510.1.g00040.1.am.mk, Zpz_sc02510.1.g00050.1.sm.mk, Zpz_sc02523.1.g00040.1.sm.mk, Zpz_sc02527.1.g00010.1.sm.mkhc, Zpz_sc02531.1.g00030.1.sm.mk, Zpz_sc02535.1.g00090.1.am.mk, Zpz_sc02560.1.g00030.1.sm.mk, Zpz_sc02564.1.g00010.1.am.mk, Zpz_sc02574.1.g00020.1.am.mk, Zpz_sc02579.1.g00030.1.sm.mk, Zpz_sc02581.1.g00060.1.sm.mkhc, Zpz_sc02581.1.g00090.1.am.mk,
Zpz_sc02595.1.g00020.1.sm.mk, Zpz_sc02614.1.g00050.1.sm.mkhc, Zpz_sc02618.1.g00020.1.sm.mkhc, Zpz_sc02620.1.g00060.1.sm.mkhc, Zpz_sc02621.1.g00010.1.sm.mk, Zpz_sc02622.1.g00010.1.am.mk, Zpz_sc02643.1.g00050.1.am.mk, Zpz_sc02643.1.g00060.1.am.mkhc, Zpz_sc02651.1.g00030.1.am.mkhc, Zpz_sc02653.1.g00050.1.am.mkhc, Zpz_sc02655.1.g00080.1.sm.mkhc, Zpz_sc02659.1.g00010.1.sm.mkhc, Zpz_sc02665.1.g00010.1.am.mk, Zpz_sc02666.1.g00020.1.am.mk, Zpz_sc02671.1.g00040.1.am.mk, Zpz_sc02681.1.g00060.1.sm.mk, Zpz_sc02691.1.g00010.1.sm.mk, Zpz_sc02693.1.g00110.1.sm.mk, Zpz_sc02703.1.g00020.1.am.mk, Zpz_sc02723.1.g00010.1.am.mk, Zpz_sc02723.1.g00020.1.am.mk, Zpz_sc02723.1.g00070.1.am.mk, Zpz_sc02724.1.g00020.1.am.mk, Zpz_sc02724.1.g00080.1.sm.mk, Zpz_sc02725.1.g00110.1.sm.mkhc,
Zpz_sc02729.1.g00020.1.am.mk, Zpz_sc02740.1.g00010.1.am.mk, Zpz_sc02748.1.g00020.1.sm.mkhc, Zpz_sc02752.1.g00020.1.am.mk, Zpz_sc02758.1.g00040.1.sm.mkhc, Zpz_sc02769.1.g00080.1.sm.mk, Zpz_sc02770.1.g00040.1.am.mk, Zpz_sc02771.1.g00010.1.sm.mkhc, Zpz_sc02779.1.g00070.1.am.mk, Zpz_sc02781.1.g00010.1.am.mk, Zpz_sc02791.1.g00030.1.am.mk, Zpz_sc02793.1.g00020.1.am.mk, Zpz_sc02796.1.g00040.1.sm.mk, Zpz_sc02796.1.g00060.1.sm.mk, Zpz_sc02799.1.g00050.1.sm.mk, Zpz_sc02830.1.g00080.1.am.mkhc, Zpz_sc02842.1.g00090.1.am.mk, Zpz_sc02844.1.g00020.1.sm.mk, Zpz_sc02848.1.g00050.1.am.mk, Zpz_sc02851.1.g00040.1.sm.mkhc, Zpz_sc02860.1.g00050.1.sm.mk, Zpz_sc02860.1.g00060.1.sm.mkhc, Zpz_sc02861.1.g00030.1.am.mk, Zpz_sc02883.1.g00060.1.am.mk, Zpz_sc02884.1.g00010.1.am.mk,
Zpz_sc02886.1.g00060.1.am.mk, Zpz_sc02887.1.g00040.1.am.mk, Zpz_sc02894.1.g00100.1.am.mk, Zpz_sc02902.1.g00010.1.sm.mkhc, Zpz_sc02902.1.g00020.1.am.mk, Zpz_sc02909.1.g00020.1.am.mk, Zpz_sc02919.1.g00050.1.am.mk, Zpz_sc02933.1.g00040.1.sm.mk, Zpz_sc02945.1.g00040.1.am.mkhc, Zpz_sc02953.1.g00090.1.es.mkhc, Zpz_sc02957.1.g00070.1.am.mk, Zpz_sc02972.1.g00040.1.am.mk, Zpz_sc02986.1.g00040.1.am.mk, Zpz_sc02986.1.g00050.1.sm.mkhc, Zpz_sc03001.1.g00070.1.am.mk, Zpz_sc03003.1.g00010.1.am.mk, Zpz_sc03017.1.g00050.1.sm.mk, Zpz_sc03021.1.g00010.1.am.mk, Zpz_sc03022.1.g00010.1.sm.mk, Zpz_sc03024.1.g00010.1.sm.mk, Zpz_sc03038.1.g00060.1.sm.mkhc, Zpz_sc03038.1.g00090.1.am.mk, Zpz_sc03047.1.g00020.1.sm.mkhc, Zpz_sc03050.1.g00020.1.sm.mk, Zpz_sc03050.1.g00050.1.es.mkhc,
Zpz_sc03056.1.g00080.1.sm.mk, Zpz_sc03061.1.g00030.1.am.mk, Zpz_sc03064.1.g00040.1.am.mk, Zpz_sc03074.1.g00010.1.am.mk, Zpz_sc03080.1.g00050.1.sm.mk, Zpz_sc03088.1.g00040.1.am.mk, Zpz_sc03132.1.g00010.1.sm.mk, Zpz_sc03139.1.g00010.1.sm.mk, Zpz_sc03156.1.g00020.1.sm.mk, Zpz_sc03158.1.g00010.1.am.mk, Zpz_sc03175.1.g00050.1.sm.mkhc, Zpz_sc03208.1.g00010.1.am.mk, Zpz_sc03221.1.g00040.1.am.mk, Zpz_sc03224.1.g00040.1.am.mk, Zpz_sc03228.1.g00050.1.sm.mk, Zpz_sc03230.1.g00060.1.sm.mk, Zpz_sc03247.1.g00030.1.am.mkhc, Zpz_sc03250.1.g00010.1.sm.mk, Zpz_sc03257.1.g00030.1.am.mk, Zpz_sc03278.1.g00040.1.sm.mk, Zpz_sc03280.1.g00040.1.am.mk, Zpz_sc03294.1.g00050.1.am.mk, Zpz_sc03295.1.g00010.1.sm.mk, Zpz_sc03295.1.g00020.1.am.mkhc, Zpz_sc03298.1.g00050.1.sm.mk,
Zpz_sc03305.1.g00050.1.sm.mk, Zpz_sc03305.1.g00060.1.am.mk, Zpz_sc03305.1.g00080.1.am.mk, Zpz_sc03307.1.g00010.1.am.mk, Zpz_sc03310.1.g00040.1.am.mk, Zpz_sc03319.1.g00030.1.sm.mk, Zpz_sc03321.1.g00010.1.sm.mk, Zpz_sc03330.1.g00030.1.sm.mkhc, Zpz_sc03332.1.g00030.1.sm.mkhc, Zpz_sc03333.1.g00030.1.am.mk, Zpz_sc03336.1.g00010.1.am.mk, Zpz_sc03349.1.g00040.1.am.mk, Zpz_sc03357.1.g00010.1.am.mk, Zpz_sc03368.1.g00040.1.sm.mkhc, Zpz_sc03378.1.g00020.1.am.mk, Zpz_sc03388.1.g00060.1.am.mk, Zpz_sc03391.1.g00050.1.sm.mk, Zpz_sc03404.1.g00060.1.am.mk, Zpz_sc03414.1.g00060.1.am.mk, Zpz_sc03427.1.g00030.1.am.mk, Zpz_sc03434.1.g00030.1.am.mk, Zpz_sc03436.1.g00070.1.am.mk, Zpz_sc03448.1.g00040.1.am.mk, Zpz_sc03468.1.g00010.1.am.mk, Zpz_sc03484.1.g00020.1.am.mk,
Zpz_sc03486.1.g00030.1.am.mkhc, Zpz_sc03493.1.g00040.1.am.mk, Zpz_sc03500.1.g00010.1.sm.mk, Zpz_sc03530.1.g00030.1.sm.mk, Zpz_sc03536.1.g00010.1.am.mk, Zpz_sc03539.1.g00080.1.am.mk, Zpz_sc03546.1.g00010.1.sm.mkhc, Zpz_sc03555.1.g00030.1.sm.mk, Zpz_sc03561.1.g00050.1.sm.mk, Zpz_sc03565.1.g00030.1.sm.mk, Zpz_sc03571.1.g00010.1.sm.mk, Zpz_sc03577.1.g00010.1.am.mk, Zpz_sc03593.1.g00010.1.am.mk, Zpz_sc03611.1.g00010.1.am.mk, Zpz_sc03625.1.g00040.1.am.mkhc, Zpz_sc03633.1.g00020.1.am.mk, Zpz_sc03644.1.g00060.1.am.mk, Zpz_sc03646.1.g00020.1.am.mkhc, Zpz_sc03660.1.g00050.1.sm.mk, Zpz_sc03693.1.g00020.1.am.mk, Zpz_sc03702.1.g00040.1.sm.mkhc, Zpz_sc03705.1.g00060.1.sm.mk, Zpz_sc03726.1.g00010.1.am.mk, Zpz_sc03733.1.g00040.1.sm.mkhc, Zpz_sc03735.1.g00060.1.sm.mk,
Zpz_sc03755.1.g00010.1.am.mk, Zpz_sc03767.1.g00020.1.sm.mkhc, Zpz_sc03774.1.g00030.1.sm.mk, Zpz_sc03774.1.g00040.1.sm.mk, Zpz_sc03776.1.g00020.1.am.mk, Zpz_sc03780.1.g00050.1.am.mk, Zpz_sc03809.1.g00020.1.am.mk, Zpz_sc03817.1.g00040.1.am.mk, Zpz_sc03854.1.g00050.1.sm.mkhc, Zpz_sc03873.1.g00010.1.am.mk, Zpz_sc03874.1.g00060.1.am.mk, Zpz_sc03892.1.g00010.1.am.mk, Zpz_sc03894.1.g00020.1.am.mkhc, Zpz_sc03894.1.g00030.1.am.mk, Zpz_sc03894.1.g00080.1.am.mk, Zpz_sc03895.1.g00010.1.sm.mkhc, Zpz_sc03897.1.g00010.1.am.mk, Zpz_sc03905.1.g00040.1.am.mk, Zpz_sc03917.1.g00030.1.am.mk, Zpz_sc03931.1.g00020.1.am.mk, Zpz_sc03934.1.g00020.1.am.mk, Zpz_sc03942.1.g00040.1.sm.mkhc, Zpz_sc03976.1.g00010.1.sm.mkhc, Zpz_sc03976.1.g00030.1.sm.mkhc, Zpz_sc03996.1.g00010.1.am.mk,
Zpz_sc03998.1.g00030.1.am.mk, Zpz_sc04008.1.g00030.1.sm.mk, Zpz_sc04008.1.g00040.1.am.mk, Zpz_sc04013.1.g00010.1.am.mk, Zpz_sc04021.1.g00050.1.am.mkhc, Zpz_sc04037.1.g00020.1.sm.mkhc, Zpz_sc04039.1.g00020.1.sm.mkhc, Zpz_sc04041.1.g00010.1.sm.mkhc, Zpz_sc04048.1.g00010.1.am.mkhc, Zpz_sc04056.1.g00010.1.am.mk, Zpz_sc04065.1.g00010.1.sm.mk, Zpz_sc04088.1.g00070.1.am.mk, Zpz_sc04136.1.g00010.1.am.mk, Zpz_sc04163.1.g00050.1.sm.mkhc, Zpz_sc04171.1.g00040.1.am.mk, Zpz_sc04221.1.g00010.1.am.mk, Zpz_sc04224.1.g00010.1.am.mk, Zpz_sc04232.1.g00030.1.am.mkhc, Zpz_sc04238.1.g00010.1.am.mk, Zpz_sc04239.1.g00020.1.am.mk, Zpz_sc04239.1.g00030.1.sm.mkhc, Zpz_sc04262.1.g00020.1.am.mk, Zpz_sc04271.1.g00060.1.am.mk, Zpz_sc04281.1.g00010.1.am.mk, Zpz_sc04292.1.g00010.1.am.mk,
Zpz_sc04292.1.g00020.1.am.mk, Zpz_sc04310.1.g00010.1.am.mk, Zpz_sc04314.1.g00030.1.am.mkhc, Zpz_sc04369.1.g00020.1.am.mk, Zpz_sc04376.1.g00010.1.sm.mkhc, Zpz_sc04399.1.g00030.1.am.mk, Zpz_sc04403.1.g00030.1.am.mk, Zpz_sc04408.1.g00040.1.am.mk, Zpz_sc04441.1.g00020.1.am.mkhc, Zpz_sc04445.1.g00030.1.sm.mkhc, Zpz_sc04473.1.g00010.1.am.mk, Zpz_sc04473.1.g00020.1.am.mk, Zpz_sc04505.1.g00020.1.am.mk, Zpz_sc04514.1.g00010.1.am.mk, Zpz_sc04519.1.g00010.1.am.mk, Zpz_sc04522.1.g00030.1.sm.mk, Zpz_sc04552.1.g00020.1.am.mk, Zpz_sc04571.1.g00010.1.am.mk, Zpz_sc04572.1.g00010.1.am.mk, Zpz_sc04596.1.g00020.1.sm.mk, Zpz_sc04615.1.g00010.1.am.mk, Zpz_sc04616.1.g00040.1.am.mk, Zpz_sc04618.1.g00020.1.am.mk, Zpz_sc04631.1.g00010.1.am.mk, Zpz_sc04631.1.g00030.1.am.mk,
Zpz_sc04634.1.g00010.1.am.mkhc, Zpz_sc04634.1.g00030.1.am.mk, Zpz_sc04635.1.g00020.1.am.mk, Zpz_sc04644.1.g00010.1.am.mk, Zpz_sc04651.1.g00050.1.am.mk, Zpz_sc04667.1.g00040.1.sm.mk, Zpz_sc04706.1.g00010.1.am.mk, Zpz_sc04731.1.g00040.1.am.mk, Zpz_sc04753.1.g00010.1.am.mk, Zpz_sc04755.1.g00010.1.sm.mk, Zpz_sc04755.1.g00030.1.sm.mk, Zpz_sc04809.1.g00010.1.am.mk, Zpz_sc04810.1.g00040.1.am.mk, Zpz_sc04823.1.g00030.1.am.mk, Zpz_sc04838.1.g00010.1.am.mk, Zpz_sc04842.1.g00020.1.am.mk, Zpz_sc04844.1.g00020.1.am.mk, Zpz_sc04875.1.g00030.1.sm.mk, Zpz_sc04877.1.g00010.1.am.mk, Zpz_sc04877.1.g00020.1.am.mk, Zpz_sc04887.1.g00010.1.am.mk, Zpz_sc04887.1.g00020.1.sm.mk, Zpz_sc04913.1.g00040.1.sm.mkhc, Zpz_sc04924.1.g00010.1.sm.mkhc, Zpz_sc04940.1.g00010.1.am.mk,
Zpz_sc04945.1.g00010.1.es.mkhc, Zpz_sc04989.1.g00030.1.sm.mk, Zpz_sc04998.1.g00010.1.am.mk, Zpz_sc04999.1.g00010.1.am.mk, Zpz_sc05009.1.g00010.1.am.mk, Zpz_sc05045.1.g00010.1.am.mk, Zpz_sc05045.1.g00020.1.am.mk, Zpz_sc05093.1.g00010.1.am.mk, Zpz_sc05098.1.g00040.1.am.mk, Zpz_sc05134.1.g00010.1.sm.mk, Zpz_sc05165.1.g00010.1.sm.mkhc, Zpz_sc05181.1.g00010.1.am.mk, Zpz_sc05195.1.g00010.1.am.mk, Zpz_sc05217.1.g00020.1.am.mk, Zpz_sc05220.1.g00020.1.am.mk, Zpz_sc05225.1.g00010.1.sm.mk, Zpz_sc05228.1.g00030.1.sm.mk, Zpz_sc05232.1.g00020.1.am.mk, Zpz_sc05241.1.g00010.1.am.mk, Zpz_sc05268.1.g00010.1.am.mk, Zpz_sc05268.1.g00020.1.am.mkhc, Zpz_sc05300.1.g00020.1.am.mk, Zpz_sc05348.1.g00020.1.am.mk, Zpz_sc05376.1.g00020.1.am.mk, Zpz_sc05379.1.g00020.1.am.mk,
Zpz_sc05407.1.g00020.1.sm.mk, Zpz_sc05478.1.g00010.1.am.mk, Zpz_sc05485.1.g00010.1.sm.mk, Zpz_sc05485.1.g00020.1.sm.mk, Zpz_sc05497.1.g00030.1.am.mk, Zpz_sc05548.1.g00010.1.am.mk, Zpz_sc05584.1.g00010.1.am.mk, Zpz_sc05631.1.g00030.1.sm.mk, Zpz_sc05632.1.g00010.1.sm.mkhc, Zpz_sc05659.1.g00010.1.am.mk, Zpz_sc05660.1.g00020.1.am.mk, Zpz_sc05714.1.g00010.1.am.mk, Zpz_sc05714.1.g00020.1.am.mk, Zpz_sc05715.1.g00020.1.sm.mk, Zpz_sc05715.1.g00030.1.am.mk, Zpz_sc05813.1.g00030.1.am.mk, Zpz_sc05814.1.g00010.1.sm.mk, Zpz_sc05853.1.g00010.1.sm.mk, Zpz_sc05864.1.g00010.1.sm.mk, Zpz_sc05885.1.g00010.1.am.mkhc, Zpz_sc06190.1.g00020.1.sm.mk, Zpz_sc06296.1.g00010.1.sm.mkhc, Zpz_sc06367.1.g00010.1.am.mk, Zpz_sc06452.1.g00020.1.am.mk, Zpz_sc06499.1.g00010.1.am.mk,
Zpz_sc06565.1.g00020.1.am.mk, Zpz_sc06565.1.g00030.1.am.mk, Zpz_sc06583.1.g00010.1.am.mkhc, Zpz_sc06616.1.g00010.1.am.mk, Zpz_sc06676.1.g00010.1.am.mk, Zpz_sc06743.1.g00010.1.am.mk, Zpz_sc06885.1.g00010.1.sm.mk, Zpz_sc06939.1.g00010.1.es.mkhc, Zpz_sc06945.1.g00020.1.am.mk, Zpz_sc06991.1.g00010.1.am.mk, Zpz_sc07172.1.g00010.1.am.mk, Zpz_sc07186.1.g00010.1.am.mk, Zpz_sc07323.1.g00010.1.am.mk, Zpz_sc07463.1.g00010.1.am.mk, Zpz_sc07538.1.g00010.1.sm.mk, Zpz_sc07651.1.g00010.1.am.mk, Zpz_sc07706.1.g00010.1.am.mk, Zpz_sc08200.1.g00010.1.am.mk, Zpz_sc09077.1.g00010.1.am.mk, Zpz_sc09407.1.g00010.1.am.mk, Zpz_sc09443.1.g00010.1.sm.mk, Zpz_sc10599.1.g00010.1.am.mk, Zpz_sc11412.1.g00010.1.am.mk, Zpz_sc11651.1.g00010.1.am.mk
